Solute transport > channels > VIC superfamily > voltage-gated calcium cation channel (TPC)
Lupinus albus, MapMan bin assignment (PLAZA 5.0)

Identifier: 24.3.2.1
Parent bin: Solute transport > channels > VIC superfamily

Genes assigned to this bin (1):
- Lalb_Chr22g0356561
